A KEGG organism pathway
Organism: Rhododendron vialii (Eukaryotes > Plants > Eudicots > Heath family)
Genes are placed on KEGG's reference pathway by orthology. The organism may not use every step.

Interactions and regulation (reference wiring, genes placed by orthology):
  131298937 [SEC13] group (131298937 [SEC13], 131302553 [SEC13], 131303685 [SEC13], 131313218 [SEC31], 131334685 [SEC31]) binds 131315570 [SEC23] group (131315570 [SEC23], 131324201 [SEC23], 131334186 [SEC23], 131311902 [SEC24], 131315017 [SEC24], 131315018 [SEC24], 131322118 [SEC24]) and 131307460 [SAR1] group (131307460 [SAR1], 131315931 [SAR1], 131324603 [SAR1], 131325639 [SAR1]).
  131320838 [PREB]/131330224 [PREB] activates 131307460 [SAR1] group.
  131313685 [ERO1L]/131329797 [ERO1L] activates 131301937 [PDIA1] group (131301937 [PDIA1], 131303583 [PDIA1], 131307289 [PDIA1], 131307426 [PDIA1], 131329449 [PDIA1], 131336388 [PDIA1], 131307457 [PDIA6], 131325637 [PDIA6], 131330543 [PDIA6]).
  131313723 [BCAP31] group (131313723 [BCAP31], 131315265 [BCAP31], 131323036 [BCAP31], 131329375 [BCAP31], 131330692 [BCAP31], 131330696 [BCAP31], 131330700 [BCAP31]) binds the complex of 131308039 [SSR1] group (131308039 [SSR1], 131325091 [SSR1], 131298457 [SSR2], 131312002 [SSR2]) + 131308306 [SEC61A] group (131308306 [SEC61A], 131316105 [SEC61A], 131323413 [SEC61A], 131331497 [SEC61A], 131306657 [SEC61B], 131316072 [SEC61B], 131325433 [SEC61B], 131331337 [SEC61B], 131304167 [SEC61G], 131335173 [SEC61G], 131335676 [SEC61G]).
  131300725 [UBXN1_4] group (131300725 [UBXN1_4], 131318105 [UBXN1_4], 131301391 [UBXN6], 131315235 [NSFL1C], 131330718 [NSFL1C]) binds 131314942 [VCP]/131314943 [VCP]/131335875 [VCP].
  131315157 [NPLOC4] binds 131314942 [VCP]/131314943 [VCP]/131335875 [VCP] and 131308006 [UFD1] group (131308006 [UFD1], 131314695 [UFD1], 131318849 [UFD1], 131319330 [UFD1]).

Genes:
  131308306: preprotein translocase subunit SCY1, chloroplastic [K10956]
  131316105: uncharacterized protein LOC131316105 [K10956]
  131323413: uncharacterized protein LOC131323413 [K10956]
  131331497: uncharacterized protein LOC131331497 [K10956]
  131306657: protein transport protein Sec61 subunit beta-like [K09481]
  131316072: protein transport protein Sec61 subunit beta-like [K09481]
  131325433: protein transport protein Sec61 subunit beta-like [K09481]
  131331337: protein transport protein Sec61 subunit beta-like [K09481]
  131304167: protein transport protein Sec61 subunit gamma [K07342]
  131335173: protein transport protein Sec61 subunit gamma-like [K07342]
  131335676: protein transport protein Sec61 subunit gamma [K07342]
  131314582: uncharacterized protein LOC131314582 [K12275]
  131300260: dnaJ protein ERDJ2A-like [K09540]
  131318370: dnaJ protein ERDJ2A-like [K09540]
  131318709: dolichyl-diphosphooligosaccharide--protein glycosyltransferase subunit 1B [K12666]
  131330803: dolichyl-diphosphooligosaccharide--protein glycosyltransferase subunit 1A [K12666]
  131313076: dolichyl-diphosphooligosaccharide--protein glycosyltransferase subunit 2-like [K12667]
  131321156: dolichyl-diphosphooligosaccharide--protein glycosyltransferase subunit 2-like [K12667]
  131307802: dolichyl-diphosphooligosaccharide--protein glycosyltransferase subunit DAD1 [K12668]
  131333782: dolichyl-diphosphooligosaccharide--protein glycosyltransferase subunit DAD1 isoform X1 [K12668]
  131307888: dolichyl-diphosphooligosaccharide--protein glycosyltransferase 48 kDa subunit [K12670]
  131299455: dolichyl-diphosphooligosaccharide--protein glycosyltransferase subunit 4A-like [K00730]
  131301450: dolichyl-diphosphooligosaccharide--protein glycosyltransferase subunit 4A-like [K00730]
  131322005: dolichyl-diphosphooligosaccharide--protein glycosyltransferase subunit 4A [K00730]
  131326370: dolichyl-diphosphooligosaccharide--protein glycosyltransferase subunit 4A isoform X1 [K00730]
  131311349: dolichyl-diphosphooligosaccharide--protein glycosyltransferase subunit STT3B [K07151; EC 2.4.99.18]
  131320127: dolichyl-diphosphooligosaccharide--protein glycosyltransferase subunit STT3A [K07151; EC 2.4.99.18]
  131313194: probable dolichyl-diphosphooligosaccharide--protein glycosyltransferase subunit 3B [K19478]
  131306716: uncharacterized protein LOC131306716 [K26501]
  131320073: uncharacterized protein LOC131320073 [K26502]
  131307308: uncharacterized protein LOC131307308 isoform X1 [K28202]
  131310071: mannosyl-oligosaccharide glucosidase GCS1-like [K01228; EC 3.2.1.106]
  131311860: heat shock 70 kDa protein 17 [K09486]
  131317949: luminal-binding protein 5 [K09490; EC 5.6.1.10]
  131333997: luminal-binding protein 2-like isoform X1 [K09490; EC 5.6.1.10]
  131334376: luminal-binding protein [K09490; EC 5.6.1.10]
  131304873: dnaJ protein ERDJ3B [K09517]
  131327068: dnaJ protein P58IPK homolog [K09523]
  131301635: heat shock protein 90-5, chloroplastic [K09487]
  131328269: heat shock protein 90-6, mitochondrial [K09487]
  131329528: heat shock protein 90-6, mitochondrial-like [K09487]
  131334467: endoplasmin homolog [K09487]
  131302743: probable glucan 1,3-alpha-glucosidase [K05546; EC 3.2.1.207]
  131314661: glucosidase 2 subunit beta [K08288]
  131312024: calnexin homolog [K08054]
  131335275: calnexin homolog isoform X1 [K08054]
  131302012: calreticulin-3-like isoform X1 [K08057]
  131307463: calreticulin isoform X1 [K08057]
  131325631: calreticulin isoform X1 [K08057]
  131327223: calreticulin-3-like isoform X1 [K08057]
  131297978: mannosyl-oligosaccharide 1,2-alpha-mannosidase MNS1 [K01230; EC 3.2.1.113]
  131315863: mannosyl-oligosaccharide 1,2-alpha-mannosidase MNS3 isoform X1 [K23741; EC 3.2.1.209]
  131320838: SEC12-like protein 1 [K14003]
  131330224: SEC12-like protein 2 isoform X1 [K14003]
  131307460: GTP-binding protein SAR1B [K07953; EC 3.6.5.-]
  131315931: GTP-binding protein SAR1A-like [K07953; EC 3.6.5.-]
  131324603: GTP-binding protein SAR1A-like [K07953; EC 3.6.5.-]
  131325639: GTP-binding protein SAR1A [K07953; EC 3.6.5.-]
  131298937: protein transport protein SEC13 homolog B-like [K14004]
  131302553: protein transport protein SEC13 homolog B-like [K14004]
  131303685: protein transport protein SEC13 homolog B-like [K14004]
  131313218: protein transport protein SEC31 homolog B-like isoform X1 [K14005]
  131334685: protein transport protein SEC31 homolog B-like isoform X1 [K14005]
  131315570: protein transport protein SEC23 E-like [K14006]
  131324201: protein transport protein SEC23 G [K14006]
  131334186: protein transport protein SEC23 C [K14006]
  131311902: protein transport protein SEC24 C isoform X1 [K14007]
  131315017: protein transport protein SEC24 A-like [K14007]
  131315018: protein transport protein SEC24 A-like [K14007]
  131322118: protein transport protein SEC24 A-like isoform X1 [K14007]
  131326300: UDP-glucose:glycoprotein glucosyltransferase [K11718; EC 2.4.1.-]
  131336213: alpha-mannosidase I MNS5 [K10084]
  131324208: alpha-mannosidase I MNS4 isoform X1 [K10085]
  131301937: protein disulfide isomerase-like 1-4 [K09580; EC 5.3.4.1]
  131303583: protein disulfide-isomerase-like isoform X1 [K09580; EC 5.3.4.1]
  131307289: protein disulfide-isomerase [K09580; EC 5.3.4.1]
  131307426: protein disulfide-isomerase 5-2-like [K09580; EC 5.3.4.1]
  131329449: protein disulfide isomerase-like 5-2 [K09580; EC 5.3.4.1]
  131336388: protein disulfide isomerase-like 1-6 [K09580; EC 5.3.4.1]
  131307457: protein disulfide-isomerase like 2-1-like [K09584; EC 5.3.4.1]
  131325637: protein disulfide-isomerase like 2-1-like isoform X1 [K09584; EC 5.3.4.1]
  131330543: protein disulfide isomerase-like 2-3 [K09584; EC 5.3.4.1]
  131313685: endoplasmic reticulum oxidoreductin-1-like isoform X1 [K10950; EC 1.8.4.-]
  131329797: endoplasmic reticulum oxidoreductin-1 [K10950; EC 1.8.4.-]
  131320284: protein OS-9 homolog [K10088]
  131308039: translocon-associated protein subunit alpha isoform X1 [K13249]
  131325091: translocon-associated protein subunit alpha-like [K13249]
  131298457: uncharacterized protein LOC131298457 [K13250]
  131312002: uncharacterized protein LOC131312002 isoform X1 [K13250]
  131313723: uncharacterized protein LOC131313723 [K14009]
  131315265: uncharacterized protein LOC131315265 [K14009]
  131323036: uncharacterized protein LOC131323036 [K14009]
  131329375: uncharacterized protein LOC131329375 [K14009]
  131330692: uncharacterized protein LOC131330692 [K14009]
  131330696: uncharacterized protein LOC131330696 [K14009]
  131330700: uncharacterized protein LOC131330700 [K14009]
  131313445: derlin-2.2 [K13989]
  131319560: derlin-1.2-like isoform X1 [K13989]
  131325936: derlin-1 [K13989]
  131300725: plant UBX domain-containing protein 11 isoform X1 [K24348]
  131318105: vicilin-like seed storage protein At2g18540 isoform X1 [K24348]
  131301391: plant UBX domain-containing protein 2 [K14011]
  131315235: plant UBX domain-containing protein 4-like [K14012]
  131330718: plant UBX domain-containing protein 4-like [K14012]
  131314942: cell division cycle protein 48 homolog [K13525]
  131314943: cell division control protein 48 homolog E [K13525]
  131335875: cell division cycle protein 48 homolog [K13525]
  131315157: NPL4-like protein 2 [K14015]
  131308006: uncharacterized protein LOC131308006 [K14016]
  131314695: uncharacterized protein LOC131314695 [K14016]
  131318849: uncharacterized protein LOC131318849 [K14016]
  131319330: uncharacterized protein LOC131319330 [K14016]
  131302509: heat shock cognate 70 kDa protein 2-like [K03283]
  131303640: heat shock 70 kDa protein-like isoform X1 [K03283]
  131303691: heat shock 70 kDa protein-like [K03283]
  131306392: stromal 70 kDa heat shock-related protein, chloroplastic [K03283]
  131306393: stromal 70 kDa heat shock-related protein, chloroplastic-like [K03283]
  131307369: stromal 70 kDa heat shock-related protein, chloroplastic-like [K03283]
  131312067: heat shock 70 kDa protein [K03283]
  131314416: heat shock cognate 70 kDa protein 2-like [K03283]
  131314750: heat shock cognate 70 kDa protein 2 [K03283]
  131314753: heat shock cognate 70 kDa protein 2-like [K03283]
  131314755: heat shock cognate 70 kDa protein-like [K03283]
  131314757: heat shock cognate 70 kDa protein 2-like [K03283]
  131314758: heat shock cognate 70 kDa protein-like [K03283]
  131314759: heat shock cognate 70 kDa protein 2-like [K03283]
  131314760: heat shock cognate 70 kDa protein 2-like [K03283]
  131316468: heat shock cognate 70 kDa protein-like [K03283]
  131318788: heat shock 70 kDa protein 1-like [K03283]
  131318789: heat shock 70 kDa protein 1-like [K03283]
  131318808: heat shock cognate 70 kDa protein 2-like [K03283]
  131319113: heat shock cognate 70 kDa protein 2-like [K03283]
  131320331: heat shock 70 kDa protein-like [K03283]
  131322007: heat shock cognate 70 kDa protein 2-like [K03283]
  131326375: heat shock cognate 70 kDa protein 2-like [K03283]
  131328062: stromal 70 kDa heat shock-related protein, chloroplastic-like [K03283]
  131301232: dnaJ protein homolog [K09503]
  131312456: dnaJ protein homolog [K09503]
  131334171: dnaJ protein homolog 2-like [K09503]
  131304388: chaperone protein dnaJ 49-like [K09518]
  131304431: LOW QUALITY PROTEIN: chaperone protein dnaJ 49-like [K09518]
  131320227: chaperone protein dnaJ 49-like [K09518]
  131324515: chaperone protein dnaJ 49 [K09518]
  131333130: chaperone protein dnaJ 49-like [K09518]
  131319658: heat shock protein 83 [K04079]
  131321909: heat shock cognate protein 80 [K04079]
  131329690: heat shock protein 90-2 [K04079]
  131334078: heat shock protein 83-like [K04079]
  131311340: uncharacterized protein LOC131311340 isoform X1 [K09562]
  131326425: hsp70 nucleotide exchange factor FES1-like isoform X1 [K09562]
  131298306: 15.7 kDa heat shock protein, peroxisomal [K13993]
  131300191: 17.3 kDa class I heat shock protein-like [K13993]
  131300481: small heat shock protein, chloroplastic-like isoform X1 [K13993]
  131300992: small heat shock protein, chloroplastic-like [K13993]
  131303914: class I heat shock protein-like [K13993]
  131306350: 17.6 kDa class I heat shock protein-like [K13993]
  131308529: 18.5 kDa class I heat shock protein-like [K13993]
  131311152: 17.3 kDa class II heat shock protein-like [K13993]
  131311950: small heat shock protein, chloroplastic-like [K13993]
  131312137: 26.5 kDa heat shock protein, mitochondrial-like [K13993]
  131313440: 15.4 kDa class V heat shock protein [K13993]
  131314303: 17.3 kDa class I heat shock protein-like [K13993]
  131314305: 17.3 kDa class I heat shock protein-like [K13993]
  131314381: 17.3 kDa class I heat shock protein-like [K13993]
  131316314: 18.1 kDa class I heat shock protein-like [K13993]
  131316907: 18.1 kDa class I heat shock protein-like [K13993]
  131316922: 18.1 kDa class I heat shock protein-like [K13993]
  131319430: heat shock 22 kDa protein, mitochondrial-like [K13993]
  131319868: small heat shock protein, chloroplastic [K13993]
  131320482: 17.4 kDa class I heat shock protein-like [K13993]
  131325194: 17.3 kDa class II heat shock protein-like [K13993]
  131326847: 17.1 kDa class II heat shock protein-like [K13993]
  131327026: 18.1 kDa class I heat shock protein-like [K13993]
  131334038: small heat shock protein, chloroplastic-like isoform X1 [K13993]
  131334617: 23.6 kDa heat shock protein, mitochondrial-like [K13993]
  131335417: 26.5 kDa heat shock protein, mitochondrial isoform X1 [K13993]
  131335520: 17.4 kDa class III heat shock protein isoform X1 [K13993]
  131322403: OVARIAN TUMOR DOMAIN-containing deubiquitinating enzyme 2 isoform X1 [K13719; EC 3.1.2.-]
  131307882: uncharacterized protein LOC131307882 [K14018]
  131298764: uncharacterized protein LOC131298764 [K10839]
  131300608: ubiquitin receptor RAD23c-like [K10839]
  131304628: ubiquitin receptor RAD23d-like isoform X1 [K10839]
  131310783: ubiquitin receptor RAD23c-like [K10839]
  131335295: ubiquitin receptor RAD23b-like [K10839]
  131335296: uncharacterized protein LOC131335296 [K10839]
  131335297: uncharacterized protein LOC131335297 [K10839]
  131299074: ubiquitin domain-containing protein DSK2b-like isoform X1 [K04523]
  131303553: ubiquitin domain-containing protein DSK2b-like isoform X1 [K04523]
  131307760: ubiquitin domain-containing protein DSK2a-like isoform X1 [K04523]
  131333400: peptide-N(4)-(N-acetyl-beta- glucosaminyl)asparagine amidase [K01456; EC 3.5.1.52]
  131326718: ataxin-3 homolog isoform X1 [K11863; EC 3.4.22.-]
  131335123: probable ubiquitin conjugation factor E4 [K10597; EC 2.3.2.27]
  131300615: eukaryotic translation initiation factor 2 subunit alpha homolog [K03237]
  131317661: eukaryotic translation initiation factor 2 subunit alpha homolog [K03237]
  131320157: subtilisin-like protease SBT6.1 [K08653; EC 3.4.21.112]
  131313334: membrane-bound transcription factor site-2 protease homolog isoform X1 [K07765; EC 3.4.24.85]
  131303755: serine/threonine-protein kinase/endoribonuclease IRE1a-like isoform X1 [K08852; EC 2.7.11.1, 3.1.26.-]
  131304105: serine/threonine-protein kinase/endoribonuclease IRE1a-like isoform X1 [K08852; EC 2.7.11.1, 3.1.26.-]
  131308226: probable E3 ubiquitin ligase SUD1 [K10661; EC 2.3.2.27]
  131327290: probable E3 ubiquitin ligase SUD1 [K10661; EC 2.3.2.27]
  131315925: ubiquitin-conjugating enzyme E2 32 [K10578; EC 2.3.2.23]
  131311671: ubiquitin-conjugating enzyme E2 34-like [K04554; EC 2.3.2.23]
  131335548: ubiquitin-conjugating enzyme E2 34-like [K04554; EC 2.3.2.23]
  131300088: ubiquitin-conjugating enzyme E2 7 [K10575; EC 2.3.2.23]
  131310324: ubiquitin-conjugating enzyme E2 7-like [K10575; EC 2.3.2.23]
  131310325: ubiquitin-conjugating enzyme E2 7-like [K10575; EC 2.3.2.23]
  131320842: ubiquitin-conjugating enzyme E2 7-like isoform X1 [K10575; EC 2.3.2.23]
  131300953: ERAD-associated E3 ubiquitin-protein ligase HRD1B-like isoform X1 [K10601; EC 2.3.2.27]
  131319944: ERAD-associated E3 ubiquitin-protein ligase HRD1B-like [K10601; EC 2.3.2.27]
  131319068: uncharacterized protein LOC131319068 [K10666; EC 2.3.2.27]
  131322567: uncharacterized protein LOC131322567 [K10666; EC 2.3.2.27]
  131323345: E3 ubiquitin-protein ligase RMA1H1-like isoform X1 [K10666; EC 2.3.2.27]
  131328973: E3 ubiquitin-protein ligase RMA1H1-like [K10666; EC 2.3.2.27]
  131329223: E3 ubiquitin-protein ligase RMA3-like [K10666; EC 2.3.2.27]
  131332501: uncharacterized protein LOC131332501 [K10666; EC 2.3.2.27]
  131336005: ERAD-associated E3 ubiquitin-protein ligase component HRD3A isoform X1 [K14026]
  131318920: E3 ubiquitin protein ligase RIN2-like [K10636; EC 2.3.2.36]
  131312716: E3 ubiquitin-protein ligase CHIP isoform X1 [K09561; EC 2.3.2.27]
  131319748: E3 ubiquitin-protein ligase CHIP-like isoform X1 [K09561; EC 2.3.2.27]
  131299417: ubiquitin-conjugating enzyme E2 30-like [K06689; EC 2.3.2.23]
  131299418: ubiquitin-conjugating enzyme E2 30-like isoform X1 [K06689; EC 2.3.2.23]
  131299420: SUMO-conjugating enzyme UBC9-like [K06689; EC 2.3.2.23]
  131312323: ubiquitin-conjugating enzyme E2-17 kDa [K06689; EC 2.3.2.23]
  131318200: ubiquitin-conjugating enzyme E2-17 kDa-like [K06689; EC 2.3.2.23]
  131319108: ubiquitin-conjugating enzyme E2 10-like [K06689; EC 2.3.2.23]
  131321883: ubiquitin-conjugating enzyme E2 28-like [K06689; EC 2.3.2.23]
  131327160: ubiquitin-conjugating enzyme E2-17 kDa-like [K06689; EC 2.3.2.23]
  131329771: ubiquitin-conjugating enzyme E2 11-like [K06689; EC 2.3.2.23]
  131333116: ubiquitin-conjugating enzyme E2 28 [K06689; EC 2.3.2.23]
  131334046: ubiquitin-conjugating enzyme E2-17 kDa-like [K06689; EC 2.3.2.23]
  131334601: ubiquitin-conjugating enzyme E2 10 [K06689; EC 2.3.2.23]
  131311724: RING-box protein 1a-like [K03868; EC 2.3.2.32]
  131320017: uncharacterized protein LOC131320017 isoform X1 [K03868; EC 2.3.2.32]
  131325324: RING-box protein 1a isoform X1 [K03868; EC 2.3.2.32]
  131315116: cullin-1-like [K03347]
  131317686: cullin-1 [K03347]
  131322399: cullin-1 [K03347]
  131332378: cullin-1-like [K03347]
  131299827: SKP1-like protein 4 [K03094]
  131299828: SKP1-like protein 1 [K03094]
  131299829: SKP1-like protein 14 [K03094]
  131300304: SKP1-like protein 1 [K03094]
  131300305: SKP1-like protein 14 [K03094]
  131302555: SKP1-like protein 1B [K03094]
  131307733: SKP1-like protein 1A [K03094]
  131316731: SKP1-like protein 1 [K03094]
  131325459: SKP1-like protein 1A [K03094]
  131327271: SKP1-like protein 1A isoform X1 [K03094]
  131327272: SKP1-like protein 1A isoform X1 [K03094]
  131333269: SKP1-like protein 1A [K03094]
  131334478: SKP1-like protein 1A [K03094]

The pathway described above: Protein processing in endoplasmic reticulum - Rhododendron vialii
KEGG pathway rvl04141
Class: Genetic Information Processing > Folding, sorting and degradation
